One subsystem of EMBL GEMs Anaeromyxobacter dehalogenans 2CP 1, a genome-scale metabolic model of Anaeromyxobacter dehalogenans 2CP 1: 21 reactions and 28 genes.
The model file names no subsystems; reactions are grouped by the subsystem or pathway that their identifiers have in BiGG, VMH, KEGG or MetaCyc, so a group may be only a fragment of its pathway.

1. 3-deoxy-D-arabino-heptulosonate 7-phosphate synthetase, EC 2.5.1.54
   D-Erythrose 4-phosphate + H2O + Phosphoenolpyruvate => 2-Dehydro-3-deoxy-D-arabino-heptonate 7-phosphate + Phosphate  (cytosol)
   Genes: WP_012633110.1 or WP_012634204.1 or WP_015935231.1

2. 3-dehydroquinate synthase, EC 4.2.3.4
   2-Dehydro-3-deoxy-D-arabino-heptonate 7-phosphate => 3-Dehydroquinate + Phosphate  (cytosol)
   Genes: WP_012631634.1

3. 3-dehydroquinate dehydratase, irreversible, EC 4.2.1.10
   3-Dehydroquinate => 3-Dehydroshikimate + H2O  (cytosol)
   Genes: WP_012631635.1

4. Shikimate dehydrogenase, EC 1.1.1.282
   3-Dehydroshikimate + H+ + NADPH <=> NADP+ + Shikimate  (cytosol)
   Genes: WP_012631631.1

5. Shikimate kinase, EC 2.7.1.71
   ATP + Shikimate => ADP + H+ + Shikimate 5-phosphate  (cytosol)
   Genes: WP_012631633.1

6. 3-phosphoshikimate 1-carboxyvinyltransferase, EC 2.5.1.19
   Phosphoenolpyruvate + Shikimate 5-phosphate <=> 5-O-(1-Carboxyvinyl)-3-phosphoshikimate + Phosphate  (cytosol)
   Genes: WP_012631629.1 or WP_012631630.1

7. Chorismate synthase, EC 4.2.3.5
   5-O-(1-Carboxyvinyl)-3-phosphoshikimate => Chorismate + Phosphate  (cytosol)
   Genes: WP_012631632.1

8. Anthranilate synthase, EC 4.1.3.27
   Chorismate + L-Glutamine => Anthranilate + L-Glutamate + H+ + Pyruvate  (cytosol)
   Genes: WP_012631541.1 or (WP_015935223.1 and WP_015935224.1)

9. Anthranilate phosphoribosyltransferase, EC 2.4.2.18
   Anthranilate + 5-Phospho-alpha-D-ribose 1-diphosphate => Diphosphate + N-(5-Phospho-D-ribosyl)anthranilate  (cytosol)
   Genes: WP_015935225.1

10. Phosphoribosylanthranilate isomerase (irreversible), EC 5.3.1.24
   N-(5-Phospho-D-ribosyl)anthranilate => 1-(2-Carboxyphenylamino)-1-deoxy-D-ribulose 5-phosphate  (cytosol)
   Genes: WP_015935227.1

11. Indole-3-glycerol-phosphate synthase, EC 4.1.1.48
   1-(2-Carboxyphenylamino)-1-deoxy-D-ribulose 5-phosphate + H+ => C'-(3-Indolyl)-glycerol 3-phosphate + CO2 + H2O  (cytosol)
   Genes: WP_015935226.1

12. Tryptophan synthase (indoleglycerol phosphate), EC 4.2.1.20
   C'-(3-Indolyl)-glycerol 3-phosphate + L-Serine => Glyceraldehyde 3-phosphate + H2O + L-Tryptophan  (cytosol)
   Genes: WP_015935228.1 or (WP_015934949.1 and WP_015935229.1) or (WP_015935228.1 and WP_015935229.1)

13. Phenylalanine transaminase, EC 2.6.1.9
   2-Oxoglutarate + L-Phenylalanine <=> L-Glutamate + Phenylpyruvate  (cytosol)
   Genes: WP_012631512.1 or WP_012631966.1 or WP_012632514.1 or WP_012633389.1 or WP_015935020.1

14. Tyrosine transaminase, EC 2.6.1.1, 2.6.1.5, 2.6.1.57
   2-Oxoglutarate + L-Tyrosine <=> 3-(4-Hydroxyphenyl)pyruvate + L-Glutamate  (cytosol)
   Genes: WP_012631966.1 or WP_012633389.1 or WP_015935020.1

15. Indolepyruvate ferredoxin oxidoreductase (hydroxyphenylpyvurate)
   3-(4-Hydroxyphenyl)pyruvate + CoA + Ferredoxin (oxidized form 4:2) <=> CO2 + H+ + 4 Hydroxyphenylacetyl CoA C29H42N7O18P3S + Ferredoxin (reduced form 4:2)  (cytosol)
   Genes: WP_012631508.1 and WP_012631509.1

16. Indolepyruvate ferredoxin oxidoreductase (phenylpyvurate)
   CoA + Phenylpyruvate + Ferredoxin (oxidized form 4:2) <=> CO2 + H+ + Phenylacetyl-CoA + Ferredoxin (reduced form 4:2)  (cytosol)
   Genes: WP_012631508.1 and WP_012631509.1

17. Indolepyruvate ferredoxin oxidoreductase
   CoA + Indolepyruvate + Ferredoxin (oxidized form 4:2) <=> CO2 + H+ + Ferredoxin (reduced form 4:2) + S-2-(indol-3-yl)acetyl-CoA  (cytosol)
   Genes: WP_012631508.1 and WP_012631509.1

18. Chorismate mutase, EC 5.4.99.5
   Chorismate => Prephenate  (cytosol)
   Genes: WP_012524272.1 or WP_012526090.1

19. Prephenate dehydrogenase, EC 1.3.1.12
   NAD+ + Prephenate => 3-(4-Hydroxyphenyl)pyruvate + CO2 + NADH  (cytosol)
   Genes: WP_012631629.1

20. Prephenate dehydratase, EC 4.2.1.91
   H+ + Prephenate => CO2 + H2O + Phenylpyruvate  (cytosol)
   Genes: WP_012526090.1

21. Tryptophan synthase (indole), EC 4.2.1.20
   Indole + L-Serine => H2O + L-Tryptophan  (cytosol)
   Genes: WP_015935228.1

Genes: WP_015935225.1, WP_012631541.1, WP_015935223.1, WP_015935224.1, WP_012524272.1, WP_012526090.1, WP_012631632.1, WP_012633110.1, WP_012634204.1, WP_015935231.1, WP_012631634.1, WP_012631635.1, WP_015935226.1, WP_012631508.1, WP_012631509.1, WP_012631512.1, WP_012631966.1, WP_012632514.1, WP_012633389.1, WP_015935020.1, WP_012631629.1, WP_015935227.1, WP_012631630.1, WP_012631631.1, WP_012631633.1, WP_015935228.1, WP_015934949.1, WP_015935229.1

Subsystem: Tyrosine, Tryptophan, and Phenylalanine Metabolism